A KEGG organism pathway
Organism: Pseudomonas oryzihabitans PRS08-11306 (Prokaryotes > Bacteria > other Gammaproteobacteria > Pseudomonas)
Projected from a reference pathway through KEGG orthologs, so not all of it need apply to this organism.

Genes:
- BJP27_08240: transcription-repair coupling factor [K03723; EC 5.6.2.4]
- BJP27_16465: excinuclease ABC subunit A [K03701]
- BJP27_21205: excinuclease ABC subunit A [K03701]
- BJP27_06510: excinuclease ABC subunit B [K03702]
- BJP27_01145: excinuclease ABC subunit C [K03703]
- BJP27_14385: DNA helicase II [K03657; EC 5.6.2.4]
- BJP27_13625: DNA polymerase I [K02335; EC 2.7.7.7]
- BJP27_20285: ATP-dependent DNA helicase [K10844; EC 5.6.2.3]

This pathway is Nucleotide excision repair - Pseudomonas oryzihabitans PRS08-11306.
KEGG pathway ppsl03420
Class: Genetic Information Processing > Replication and repair

Nucleotide excision repair (NER) is a mechanism to recognize and repair bulky DNA damage caused by compounds, environmental carcinogens, and exposure to UV-light. In humans hereditary defects in the NER pathway are linked to at least three diseases: xeroderma pigmentosum (XP), Cockayne syndrome (CS), and trichothiodystrophy (TTD). The repair of damaged DNA involves at least 30 polypeptides within two different sub-pathways of NER known as transcription-coupled repair (TCR-NER) and global genome repair (GGR-NER). TCR refers to the expedited repair of lesions located in the actively transcribed strand of genes by RNA polymerase II (RNAP II). In GGR-NER the first step of damage recognition involves XPC-hHR23B complex together with XPE complex (in prokaryotes, uvrAB complex). The following steps of GGR-NER and TCR-NER are similar.
